Heme O biosynthesis in Chloracidobacterium thermophilum B

Class: Porphyrin-containing compound metabolism. Proteins placed by automatic annotation (unreviewed entries).

Sub-pathway: heme O from protoheme
Step 1 of 1: heme o synthase (EC 2.5.1.141). Genes: ctaB (Cabther_B0230, G2LKE6)
  heme b + (2E,6E)-farnesyl diphosphate + H2O = Fe(II)-heme o + diphosphate [RHEA:28070]
